Organism: Panicum virgatum
Source: SwitchgrassCyc enzyme list, placed on PMN pathways by enzyme name (computationally predicted pathway/genome database)

Reactions in order:
1. chlorophyll a + 3 H+ => pheophytin a + Mg2+ (EC 4.99.1.10)
   no enzyme is linked to this step in the database
2. pheophytin a + H2O => pheophorbide a + phytol + 2 H+ (EC 3.1.1.14)
   enzyme: pheophytinase a, encoded by Pavir.8KG014700, Pavir.7KG418700, Pavir.2KG505900, Pavir.2KG379800, Pavir.1NG449700, Pavir.3KG126025, Pavir.1KG468600, Pavir.7NG377800, Pavir.2NG553400, Pavir.2NG449000
   enzyme: Chlorophyllase, encoded by Pavir.6NG360133, Pavir.2KG265632, Pavir.9KG196100, Pavir.2NG361900, Pavir.2NG361800, Pavir.9NG316773
3. pheophorbide a + dioxygen + 2 reduced ferredoxin [iron-sulfur] cluster + 2 H+ => epoxypheophorbide a + H2O + 2 oxidized ferredoxin [iron-sulfur] cluster
   enzyme: pheophorbide a oxygenase, encoded by Pavir.9NG066064, Pavir.1NG511400, Pavir.9KG406018, Pavir.9KG406159, Pavir.9KG405877, Pavir.9KG586900, Pavir.1KG531700, Pavir.9NG065991, Pavir.9NG749700, Pavir.9NG065772
4. epoxypheophorbide a + H2O => red chlorophyll catabolite (spontaneous)
5. red chlorophyll catabolite + 2 reduced ferredoxin [iron-sulfur] cluster + 2 H+ => primary fluorescent chlorophyll catabolite + 2 oxidized ferredoxin [iron-sulfur] cluster (EC 1.3.7.12)
   enzyme: red chlorophyll catabolite reductase, encoded by Pavir.9NG407200, Pavir.9KG265900, Pavir.9NG407400

Genes (29): Pavir.8KG014700, Pavir.7KG418700, Pavir.6NG360133, Pavir.2KG505900, Pavir.2KG379800, Pavir.2KG265632, Pavir.1NG449700, Pavir.9KG196100, Pavir.3KG126025, Pavir.1KG468600, Pavir.7NG377800, Pavir.2NG361900, Pavir.2NG553400, Pavir.2NG361800, Pavir.9NG316773, Pavir.2NG449000, Pavir.9NG066064, Pavir.1NG511400, Pavir.9KG406018, Pavir.9KG406159, Pavir.9KG405877, Pavir.9KG586900, Pavir.1KG531700, Pavir.9NG065991, Pavir.9NG749700, Pavir.9NG065772, Pavir.9NG407200, Pavir.9KG265900, Pavir.9NG407400

This is the pathway chlorophyll a degradation II

Identifier: PWY-6927
Pathway class: Chlorophyll a Degradation
Linked pathways: chlorophyll a -> chlorophyll cycle
Evidence in the reference record: computational

Summary (from the reference record of this pathway):
General Background Chlorophyll degradation, corresponding to the loss of green color, is an integral part of leaf senescence and fruit ripening [PMID 16113212, 15012204, 10767575, 12675736]. Chlorophyll degradation may follow one of two routes, likely depending on the physiogical context in which it occurs. This pathway, chlorophyll a degradation II, begins in the chloroplast and may be the primary route for chlorophyll degradation in senescing leaves in Arabidopsis thaliana col and other species, such as broccoli (Brassica oleracea) [PMID 19304936, 20727617]. Meanwhile, the chlorophyll a degradation I pathway may be cytosolic and may operate during fruit senescence and in response to pathogens and wounding [PMID 15598807, 18633118]. Both of these pathways appear to lead to the production of a colourless, blue-fluorescing intermediate (primary fluorescent chlorophyll catabolite or pFCC) via the formation of a red chlorophyll catabolite (RCC). Following export of pFCC from the chloroplast, the final steps of chlorophyll catabolism are species-specific and involve a diversity of modifications of pFCC before the catabolites are finally stored in the vacuole in the form of a nonfluorescent chlorophyll catabolite, or NCCs [PMID 15012204, 16448336]. NCCs share a common tetrapyrrolic skeleton with an oxygenolytically opened porphyrin macrocycle, with peripheral, species-specific modification at several side chains within different NCCs. The final conversion of modified FCCs to NCCs is a non-enzymatic reaction catalyzed by the acidic vacuolar pH. About This Pathway In this route of chlorophyll degradation, the magnesium is removed from chlorophyll a prior to the dephytylation step. The first enzyme in this pathway has not been discovered to date, but the pheophyinase (PPH) enzyme catalyzing the second reaction in Arabidopsis thaliana col has been identified and characterized [PMID 19304936]. Evidence for this alternative route was collected after it was observed that the two chlorophyllases that catalyze the first step of the chlorophyll a degradation I variant pathway are not required for chlorophyll breakdown during leaf senescence in Arabidopsis thaliana col [PMID 17996203]. It was also noted that PPH transcript levels are upregulated in senescing Arabidopsis leaves [PMID 19304936]. The next two steps, which are shared by both variant pathways, are decisive in the loss of green colour. The ring-opening of, and production of the first identifiable colourless product pFCC from pheophorbide a requires two proteins from gerontoplasts membranes and stroma. Opening of the ring through oxygenolysis of pheophorbide a is catalyzed by the membrane-localized, nonheme iron-containing monooxygenase, pheophorbide a oxygenase (PaO) which yields red bilin RCC. This compound is channeled to RCCR which further reduces it to form pFCC. Both enzymes use reduced ferredoxin as immediate electron donor [PMID 15012204].
